Starch and sucrose metabolism - Peptoniphilus sp. ING2-D1G
KEGG pathway ped00500
Organism: Peptoniphilus sp. ING2-D1G (Prokaryotes > Bacteria > other Bacillota > Peptoniphilus)
The steps and any description are KEGG's general ones. This genome's genes are matched to them by orthology.
Class: Metabolism > Carbohydrate metabolism

Reactions:
D-Glucose 1-phosphate => UDP-glucose. UTP + D-Glucose 1-phosphate <=> Diphosphate + UDP-glucose (R00289, EC 2.7.7.9). Catalysed by UTP--glucose-1-phosphate uridylyltransferase: gtaB (ING2D1G_0568).
D-Glucose 1-phosphate <=> D-Glucose 6-phosphate (R08639, EC 5.4.2.2). Catalysed by phosphoglucomutase: pgm (ING2D1G_0633).
D-Glucose 6-phosphate <=> D-Fructose 6-phosphate (R00771, EC 5.3.1.9). Catalysed by glucose-6-phosphate isomerase: pgi (ING2D1G_1196).
